Vitamin B6 metabolism - Nocardia seriolae
KEGG pathway nsr00750
Organism: Nocardia seriolae (Prokaryotes > Bacteria > Actinomycetota > Nocardia)
The steps and any description are KEGG's general ones. This genome's genes are matched to them by orthology.
Class: Metabolism > Metabolism of cofactors and vitamins

## Reactions
- 2-Oxo-3-hydroxy-4-phosphobutanoate <=> O-Phospho-4-hydroxy-L-threonine. O-Phospho-4-hydroxy-L-threonine + 2-Oxoglutarate <=> 2-Oxo-3-hydroxy-4-phosphobutanoate + L-Glutamate (R05085, EC 2.6.1.52). Catalysed by phosphoserine aminotransferase: serC (NS506_07773).
- Pyridoxine phosphate => Pyridoxal phosphate. Pyridoxine phosphate + Oxygen <=> Hydrogen peroxide + Pyridoxal phosphate (R00278, EC 1.4.3.5). Catalysed by pyridoxamine 5'-phosphate oxidase: pdxH (NS506_07779).
- D-Ribose 5-phosphate + D-Glyceraldehyde 3-phosphate + L-Glutamine => Pyridoxal phosphate. D-Ribose 5-phosphate + D-Glyceraldehyde 3-phosphate + L-Glutamine <=> Pyridoxal phosphate + L-Glutamate + 3 H2O + Orthophosphate (R10089, EC 4.3.3.6). Catalysed by pyridoxal 5'-phosphate synthase pdxS subunit: pdxS (NS506_03894); pyridoxal 5'-phosphate synthase pdxT subunit: pdxT (NS506_03910).
- O-Phospho-4-hydroxy-L-threonine => 4-Hydroxy-L-threonine. O-Phospho-4-hydroxy-L-threonine + H2O <=> 4-Hydroxy-L-threonine + Orthophosphate (R05086, EC 4.2.3.1). Catalysed by threonine synthase: thrC (NS506_07213).
- Pyridoxine <=> Pyridoxal. Pyridoxine + Oxygen <=> Pyridoxal + Hydrogen peroxide (R01711, EC 1.4.3.5). Catalysed by pyridoxamine 5'-phosphate oxidase: pdxH.
- Pyridoxamine phosphate => Pyridoxal phosphate. Pyridoxamine phosphate + H2O + Oxygen <=> Pyridoxal phosphate + Ammonia + Hydrogen peroxide (R00277, EC 1.4.3.5). Catalysed by pyridoxamine 5'-phosphate oxidase: pdxH.
- Pyridoxamine <=> Pyridoxal. Pyridoxamine + H2O + Oxygen <=> Pyridoxal + Ammonia + Hydrogen peroxide (R01710, EC 1.4.3.5). Catalysed by pyridoxamine 5'-phosphate oxidase: pdxH.

## Modules complete in this genome
- Pyridoxal phosphate biosynthesis, R5P + glyceraldehyde-3P + glutamine => pyridoxal-P (M00916)
